Molybdopterin biosynthesis in Polaribacter irgensii 23-P

Class: Cofactor biosynthesis. Proteins placed by automatic annotation (unreviewed entries).

Member: molybdopterin molybdotransferase (EC 2.10.1.1). Genes: PI23P_04342 (A4BXK5)
  adenylyl-molybdopterin + molybdate = Mo-molybdopterin + AMP + H(+) [RHEA:35047]
Other members. Genes: PI23P_03317 (A4BX00), PI23P_04352 (A4BXK7)
